Organism: Musa acuminata
Source: MapMan bin assignment (PLAZA 5.0)

Genes assigned to this bin (1):
- Ma11_g15070

MapMan bin: Photosynthesis > photophosphorylation > cytochrome b6/f complex > assembly > CCS cytochrome f/c6 maturation system (system II) > assembly factor (CcsA)
Identifier: 1.1.2.9.2.1
Parent bin: Photosynthesis > photophosphorylation > cytochrome b6/f complex > assembly > CCS cytochrome f/c6 maturation system (system II)
